Pathway: Monobactam biosynthesis - Natronomonas moolapensis
KEGG pathway nmo00261
Organism: Natronomonas moolapensis (Prokaryotes > Archaea > Methanobacteriota > Natronomonas)
The steps and any description are KEGG's general ones. This genome's genes are matched to them by orthology.
Class: Metabolism > Biosynthesis of other secondary metabolites

Reactions
* L-Aspartate => 4-Phospho-L-aspartate. ATP + L-Aspartate <=> ADP + 4-Phospho-L-aspartate (R00480, EC 2.7.2.4). Catalysed by aspartate kinase: lysC (Nmlp_1034).
* Pyruvate + L-Aspartate 4-semialdehyde => (2S,4S)-4-Hydroxy-2,3,4,5-tetrahydrodipicolinate. L-Aspartate 4-semialdehyde + Pyruvate <=> (2S,4S)-4-Hydroxy-2,3,4,5-tetrahydrodipicolinate + H2O (R10147, EC 4.3.3.7). Catalysed by 4-hydroxy-tetrahydrodipicolinate synthase: dapA (Nmlp_2977).
* (2S,4S)-4-Hydroxy-2,3,4,5-tetrahydrodipicolinate => 2,3,4,5-Tetrahydrodipicolinate. 2,3,4,5-Tetrahydrodipicolinate + NAD+ + H2O <=> (2S,4S)-4-Hydroxy-2,3,4,5-tetrahydrodipicolinate + NADH + H+ (R04198, EC 1.17.1.8). Catalysed by 4-hydroxy-tetrahydrodipicolinate reductase: dapB (Nmlp_2976).
* (2S,4S)-4-Hydroxy-2,3,4,5-tetrahydrodipicolinate => 2,3,4,5-Tetrahydrodipicolinate. 2,3,4,5-Tetrahydrodipicolinate + NADP+ + H2O <=> (2S,4S)-4-Hydroxy-2,3,4,5-tetrahydrodipicolinate + NADPH + H+ (R04199, EC 1.17.1.8). Catalysed by 4-hydroxy-tetrahydrodipicolinate reductase: dapB.

Other genes on the map
* asd (Nmlp_3475): aspartate-semialdehyde dehydrogenase [K00133; EC 1.2.1.11]
